A KEGG organism pathway
Organism: Saccharopolyspora erythraea (Prokaryotes > Bacteria > Actinomycetota > Saccharopolyspora)
Projected from a reference pathway through KEGG orthologs, so not all of it need apply to this organism.

## Reaction sequence 1 (genes listed for only part of it)
(1) GTP => 2,5-Diamino-6-(5-phospho-D-ribosylamino)pyrimidin-4(3H)-one. GTP + 4 H2O <=> Formate + 2,5-Diamino-6-(5-phospho-D-ribosylamino)pyrimidin-4(3H)-one + 2 Orthophosphate (R00425, EC 3.5.4.25). Catalysed by GTP cyclohydrolase II: toxB (SACE_2884); 3,4-dihydroxy 2-butanone 4-phosphate synthase / GTP cyclohydrolase II: ribA (SACE_2123), ribA (SACE_2786).
(2) 2,5-Diamino-6-(5-phospho-D-ribosylamino)pyrimidin-4(3H)-one => 5-Amino-6-(5'-phosphoribosylamino)uracil. 2,5-Diamino-6-(5-phospho-D-ribosylamino)pyrimidin-4(3H)-one + H2O <=> 5-Amino-6-(5'-phosphoribosylamino)uracil + Ammonia (R03459, EC 3.5.4.26). Catalysed by diaminohydroxyphosphoribosylaminopyrimidine deaminase / 5-amino-6-(5-phosphoribosylamino)uracil reductase: ribG (SACE_2121), ribD (SACE_2887).
(3) 5-Amino-6-(5'-phosphoribosylamino)uracil => 5-Amino-6-(5'-phospho-D-ribitylamino)uracil. 5-Amino-6-(5'-phospho-D-ribitylamino)uracil + NADP+ <=> 5-Amino-6-(5'-phosphoribosylamino)uracil + NADPH + H+ (R03458, EC 1.1.1.193). Catalysed by diaminohydroxyphosphoribosylaminopyrimidine deaminase / 5-amino-6-(5-phosphoribosylamino)uracil reductase: ribG, ribD.
(4) 5-Amino-6-(5'-phospho-D-ribitylamino)uracil => 5-Amino-6-(1-D-ribitylamino)uracil. Reaction R07280. No gene is listed for this step.
(5) New starting compound: D-Ribulose 5-phosphate => L-3,4-Dihydroxybutan-2-one 4-phosphate. D-Ribulose 5-phosphate <=> L-3,4-Dihydroxybutan-2-one 4-phosphate + Formate (R07281, EC 4.1.99.12). Catalysed by 3,4-dihydroxy 2-butanone 4-phosphate synthase / GTP cyclohydrolase II: ribA.
(6) 5-Amino-6-(1-D-ribitylamino)uracil + L-3,4-Dihydroxybutan-2-one 4-phosphate => 6,7-Dimethyl-8-(D-ribityl)lumazine. 5-Amino-6-(1-D-ribitylamino)uracil + L-3,4-Dihydroxybutan-2-one 4-phosphate <=> 6,7-Dimethyl-8-(D-ribityl)lumazine + 2 H2O + Orthophosphate (R04457, EC 2.5.1.78). Catalysed by 6,7-dimethyl-8-ribityllumazine synthase: ribH (SACE_2124).
(7) 6,7-Dimethyl-8-(D-ribityl)lumazine => Riboflavin. 2 6,7-Dimethyl-8-(D-ribityl)lumazine <=> Riboflavin + 5-Amino-6-(1-D-ribitylamino)uracil (R00066, EC 2.5.1.9). Catalysed by riboflavin synthase: ribC (SACE_2122).
(8) Riboflavin => FMN. ATP + Riboflavin <=> ADP + FMN (R00549, EC 2.7.1.26). Catalysed by riboflavin kinase / FMN adenylyltransferase: ribF (SACE_5918).
(9) FMN => FAD. ATP + FMN <=> Diphosphate + FAD (R00161, EC 2.7.7.2). Catalysed by riboflavin kinase / FMN adenylyltransferase: ribF.

## Further reactions
Reduced FMN => Dimethylbenzimidazole. Reduced FMN + Oxygen <=> Dimethylbenzimidazole + D-Erythrose 4-phosphate + H2O (R09083, EC 1.13.11.79). Catalysed by 5,6-dimethylbenzimidazole synthase: SACE_0750.
Dimethylallyl phosphate + Reduced FMN => Prenylated FMNH2. Dimethylallyl phosphate + Reduced FMN <=> Prenylated FMNH2 + Orthophosphate (R11225, EC 2.5.1.129). Catalysed by flavin prenyltransferase: padI (SACE_2086).
FMN => Reduced FMN. Reduced FMN + NADP+ <=> FMN + NADPH + H+ (R05706, EC 1.5.1.38). Catalysed by FMN reductase: SACE_0288, SACE_3968, SACE_3963.

The pathway described above: Riboflavin metabolism - Saccharopolyspora erythraea
KEGG pathway sen00740
Class: Metabolism > Metabolism of cofactors and vitamins
